Retinol metabolism in Camelus ferus

Class: Cofactor metabolism. Proteins placed by automatic annotation (unreviewed entries).

Member: NADP-retinol dehydrogenase (EC 1.1.1.300). Genes: RDH10 (A0A8B6YGE7)
  all-trans-retinol + NADP(+) = all-trans-retinal + NADPH + H(+) [RHEA:25033]
Member: hydroperoxy icosatetraenoate dehydratase (EC 4.2.1.152). Genes: LOC102518111 (A0A8B8S3P6)
  all-trans-retinol + reduced [NADPH--hemoprotein reductase] + O2 = all-trans-retinal + oxidized [NADPH--hemoprotein reductase] + 2 H2O + H(+) [RHEA:42092]
  17beta-estradiol + reduced [NADPH--hemoprotein reductase] + O2 = 2-hydroxy-17beta-estradiol + oxidized [NADPH--hemoprotein reductase] + H2O + H(+) [RHEA:47212]
  estrone + reduced [NADPH--hemoprotein reductase] + O2 = 4-hydroxyestrone + oxidized [NADPH--hemoprotein reductase] + H2O + H(+) [RHEA:47292]
  estrone + reduced [NADPH--hemoprotein reductase] + O2 = 2-hydroxyestrone + oxidized [NADPH--hemoprotein reductase] + H2O + H(+) [RHEA:47208]
  (4Z,7Z,10Z,13Z,16Z,19Z)-docosahexaenoate + reduced [NADPH--hemoprotein reductase] + O2 = (19R,20S)-epoxy-(4Z,7Z,10Z,13Z,16Z)-docosapentaenoate + oxidized [NADPH--hemoprotein reductase] + H2O + H(+) [RHEA:52120]
  17beta-estradiol + reduced [NADPH--hemoprotein reductase] + O2 = 4-hydroxy-17beta-estradiol + oxidized [NADPH--hemoprotein reductase] + H2O + H(+) [RHEA:47280]
  (5Z,8Z,11Z,14Z)-eicosatetraenoate + reduced [NADPH--hemoprotein reductase] + O2 = (14R,15S)-epoxy-(5Z,8Z,11Z)-eicosatrienoate + oxidized [NADPH--hemoprotein reductase] + H2O + H(+) [RHEA:49860]
  all-trans-retinal + reduced [NADPH--hemoprotein reductase] + O2 = all-trans-retinoate + oxidized [NADPH--hemoprotein reductase] + H2O + 2 H(+) [RHEA:42088]
  (15S)-hydroperoxy-(5Z,8Z,11Z,13E)-eicosatetraenoate = 15-oxo-(5Z,8Z,11Z,13E)-eicosatetraenoate + H2O [RHEA:48636]
  (12S)-hydroperoxy-(5Z,8Z,10E,14Z)-eicosatetraenoate = 12-oxo-(5Z,8Z,10E,14Z)-eicosatetraenoate + H2O [RHEA:37947]
  (13S)-hydroperoxy-(9Z,11E)-octadecadienoate = 13-oxo-(9Z,11E)-octadecadienoate + H2O [RHEA:48716]
  (5S)-hydroperoxy-(6E,8Z,11Z,14Z)-eicosatetraenoate = 5-oxo-(6E,8Z,11Z,14Z)-eicosatetraenoate + H2O [RHEA:48632]
  (5Z,8Z,11Z,14Z,17Z)-eicosapentaenoate + reduced [NADPH--hemoprotein reductase] + O2 = (17R,18S)-epoxy-(5Z,8Z,11Z,14Z)-eicosatetraenoate + oxidized [NADPH--hemoprotein reductase] + H2O + H(+) [RHEA:39779]
  (5Z,8Z,11Z,14Z)-eicosatetraenoate + reduced [NADPH--hemoprotein reductase] + O2 = 19-hydroxy-(5Z,8Z,11Z,14Z)-eicosatetraenoate + oxidized [NADPH--hemoprotein reductase] + H2O + H(+) [RHEA:39759]
Member: hydroperoxy icosatetraenoate dehydratase (EC 4.2.1.152). Genes: LOC102518111 (A0A8B8S596)
  all-trans-retinol + reduced [NADPH--hemoprotein reductase] + O2 = all-trans-retinal + oxidized [NADPH--hemoprotein reductase] + 2 H2O + H(+) [RHEA:42092]
  estrone + reduced [NADPH--hemoprotein reductase] + O2 = 4-hydroxyestrone + oxidized [NADPH--hemoprotein reductase] + H2O + H(+) [RHEA:47292]
  estrone + reduced [NADPH--hemoprotein reductase] + O2 = 2-hydroxyestrone + oxidized [NADPH--hemoprotein reductase] + H2O + H(+) [RHEA:47208]
  17beta-estradiol + reduced [NADPH--hemoprotein reductase] + O2 = 2-hydroxy-17beta-estradiol + oxidized [NADPH--hemoprotein reductase] + H2O + H(+) [RHEA:47212]
  (5Z,8Z,11Z,14Z)-eicosatetraenoate + reduced [NADPH--hemoprotein reductase] + O2 = (14R,15S)-epoxy-(5Z,8Z,11Z)-eicosatrienoate + oxidized [NADPH--hemoprotein reductase] + H2O + H(+) [RHEA:49860]
  17beta-estradiol + reduced [NADPH--hemoprotein reductase] + O2 = 4-hydroxy-17beta-estradiol + oxidized [NADPH--hemoprotein reductase] + H2O + H(+) [RHEA:47280]
  (4Z,7Z,10Z,13Z,16Z,19Z)-docosahexaenoate + reduced [NADPH--hemoprotein reductase] + O2 = (19R,20S)-epoxy-(4Z,7Z,10Z,13Z,16Z)-docosapentaenoate + oxidized [NADPH--hemoprotein reductase] + H2O + H(+) [RHEA:52120]
  all-trans-retinal + reduced [NADPH--hemoprotein reductase] + O2 = all-trans-retinoate + oxidized [NADPH--hemoprotein reductase] + H2O + 2 H(+) [RHEA:42088]
  (5S)-hydroperoxy-(6E,8Z,11Z,14Z)-eicosatetraenoate = 5-oxo-(6E,8Z,11Z,14Z)-eicosatetraenoate + H2O [RHEA:48632]
  (12S)-hydroperoxy-(5Z,8Z,10E,14Z)-eicosatetraenoate = 12-oxo-(5Z,8Z,10E,14Z)-eicosatetraenoate + H2O [RHEA:37947]
  (15S)-hydroperoxy-(5Z,8Z,11Z,13E)-eicosatetraenoate = 15-oxo-(5Z,8Z,11Z,13E)-eicosatetraenoate + H2O [RHEA:48636]
  (13S)-hydroperoxy-(9Z,11E)-octadecadienoate = 13-oxo-(9Z,11E)-octadecadienoate + H2O [RHEA:48716]
  (5Z,8Z,11Z,14Z,17Z)-eicosapentaenoate + reduced [NADPH--hemoprotein reductase] + O2 = (17R,18S)-epoxy-(5Z,8Z,11Z,14Z)-eicosatetraenoate + oxidized [NADPH--hemoprotein reductase] + H2O + H(+) [RHEA:39779]
  (5Z,8Z,11Z,14Z)-eicosatetraenoate + reduced [NADPH--hemoprotein reductase] + O2 = 19-hydroxy-(5Z,8Z,11Z,14Z)-eicosatetraenoate + oxidized [NADPH--hemoprotein reductase] + H2O + H(+) [RHEA:39759]
